# BMAL1/CLOCK complex

Organism: Rattus norvegicus

## Subunits
Atrial natriuretic peptide receptor 1 (Npr1, UniProt A1A5N8), EC 4.6.1.2. Receptor for the atrial natriuretic peptide NPPA/ANP and the brain natriuretic peptide NPPB/BNP which are potent vasoactive hormones playing a key role in cardiovascular homeostasis. Has guanylate cyclase activity upon binding of the ligand (By similarity).
Circadian locomoter output cycles protein kaput (Clock, UniProt Q920Y1), EC 2.3.1.48. Transcriptional activator which forms a core component of the circadian clock. The circadian clock, an internal time-keeping system, regulates various physiological processes through the generation of approximately 24 hour circadian rhythms in gene expression, which are translated into rhythms in metabolism and behavior. It is derived from the Latin roots 'circa' (about) and 'diem' (day) and acts as an important regulator of a wide array of physiological functions including metabolism, sleep, body temperature, blood pressure, endocrine, immune, cardiovascular, and renal function. Consists of two major components: the central clock, residing in the suprachiasmatic nucleus (SCN) of the brain, and the peripheral clocks that are present in nearly every tissue and organ system. Both the central and peripheral clocks can be reset by environmental cues, also known as Zeitgebers (German for 'timegivers'). The predominant Zeitgeber for the central clock is light, which is sensed by retina and signals directly to the SCN. The central clock entrains the peripheral clocks through neuronal and hormonal signals, body temperature and feeding-related cues, aligning all clocks with the external light/dark cycle. Circadian rhythms allow an organism to achieve temporal homeostasis with its environment at the molecular level by regulating gene expression to create a peak of protein expression once every 24 hours to control when a particular physiological process is most active with respect to the solar day. Transcription and translation of core clock components (CLOCK, NPAS2, ARNTL/BMAL1, ARNTL2/BMAL2, PER1, PER2, PER3, CRY1 and CRY2) plays a critical role in rhythm generation, whereas delays imposed by post-translational modifications (PTMs) are important for determining the period (tau) of the rhythms (tau refers to the period of a rhythm and is the length, in time, of one complete cycle). A diurnal rhythm is synchronized with the day/night cycle, while the ultradian and infradian rhythms have a period shorter and longer than 24 hours, respectively. Disruptions in the circadian rhythms contribute to the pathology of cardiovascular diseases, cancer, metabolic syndromes and aging. A transcription/translation feedback loop (TTFL) forms the core of the molecular circadian clock mechanism. Transcription factors, CLOCK or NPAS2 and ARNTL/BMAL1 or ARNTL2/BMAL2, form the positive limb of the feedback loop, act in the form of a heterodimer and activate the transcription of core clock genes and clock-controlled genes (involved in key metabolic processes), harboring E-box elements (5'-CACGTG-3') within their promoters. The core clock genes: PER1/2/3 and CRY1/2 which are transcriptional repressors form the negative limb of the feedback loop and interact with the CLOCK|NPAS2-ARNTL/BMAL1|ARNTL2/BMAL2 heterodimer inhibiting its activity and thereby negatively regulating their own expression. This heterodimer also activates nuclear receptors NR1D1/2 and RORA/B/G, which form a second feedback loop and which activate and repress ARNTL/BMAL1 transcription, respectively. Regulates the circadian expression of ICAM1, VCAM1, CCL2, THPO and MPL and also acts as an enhancer of the transactivation potential of NF-kappaB. Plays an important role in the homeostatic regulation of sleep. The CLOCK-ARNTL/BMAL1 heterodimer regulates the circadian expression of SERPINE1/PAI1, VWF, B3, CCRN4L/NOC, NAMPT, DBP, MYOD1, PPARGC1A, PPARGC1B, SIRT1, GYS2, F7, NGFR, GNRHR, BHLHE40/DEC1, ATF4, MTA1, KLF10 and also genes implicated in glucose and lipid metabolism. Promotes rhythmic chromatin opening, regulating the DNA accessibility of other transcription factors. The CLOCK-ARNTL2/BMAL2 heterodimer activates the transcription of SERPINE1/PAI1 and BHLHE40/DEC1. The preferred binding motif for the CLOCK-ARNTL/BMAL1 heterodimer is 5'-CACGTGA-3', which contains a flanking Ala residue in addition to the canonical 6-nucleotide E-box sequence. CLOCK specifically binds to the half-site 5'-CAC-3', while ARNTL binds to the half-site 5'-GTGA-3'. The CLOCK-ARNTL/BMAL1 heterodimer also recognizes the non-canonical E-box motifs 5'-AACGTGA-3' and 5'-CATGTGA-3'. CLOCK has an intrinsic acetyltransferase activity, which enables circadian chromatin remodeling by acetylating histones and nonhistone proteins, including its own partner ARNTL/BMAL1. Represses glucocorticoid receptor NR3C1/GR-induced transcriptional activity by reducing the association of NR3C1/GR to glucocorticoid response elements (GREs) via the acetylation of multiple lysine residues located in its hinge region. The acetyltransferase activity of CLOCK is as important as its transcription activity in circadian control. Acetylates metabolic enzymes IMPDH2 and NDUFA9 in a circadian manner. Facilitated by BMAL1, rhythmically interacts and acetylates argininosuccinate synthase 1 (ASS1) leading to enzymatic inhibition of ASS1 as well as the circadian oscillation of arginine biosynthesis and subsequent ureagenesis.

## Regulation
[Period circadian protein homolog 1:Cryptochrome-1] inhibits (-) BMAL1/CLOCK complex
BMAL1/CLOCK complex activates (+) BMAL1/CLOCK complex